Phosphatidylethanolamine biosynthesis in Arenimonas malthae CC-JY-1

Class: Phospholipid metabolism. Proteins placed by automatic annotation (unreviewed entries).

Sub-pathway: phosphatidylethanolamine from CDP-diacylglycerol
Step 2 of 2: phosphatidylserine decarboxylase (EC 4.1.1.65). Genes: psd (N790_09460, A0A091B281)
  a 1,2-diacyl-sn-glycero-3-phospho-L-serine + H(+) = a 1,2-diacyl-sn-glycero-3-phosphoethanolamine + CO2 [RHEA:20828]
